Organism: Microchloropsis gaditana. Proteins placed by automatic annotation (unreviewed entries).

Other members. Genes: PEFG (Naga_100001g180, W7THY0), Naga_100078g16 (W7TJN4), Naga_100017g15 (W7TRC5), Naga_100003g164 (W7TSX1), Naga_100076g10 (W7TVR6)

Pathway: polypeptide chain elongation (protein biosynthesis) in Microchloropsis gaditana.
